A KEGG organism pathway
Organism: Oscillibacter hominis (Prokaryotes > Bacteria > Clostridia > Oscillibacter)
The steps and any description are KEGG's general ones. This genome's genes are matched to them by orthology.
Only part of this genome's gene assignments is listed here.

Reactions
- L-Glutamate <=> Ammonia. L-Glutamate + NADP+ + H2O <=> 2-Oxoglutarate + Ammonia + NADPH + H+ (R00248, EC 1.4.1.13, 1.4.1.4). Catalysed by glutamate dehydrogenase (NADP+): gdhA (H8790_03070); glutamate synthase (NADPH) small chain: gltA (H8790_07915).
- L-Glutamine => L-Glutamate. 2 L-Glutamate + NADP+ <=> L-Glutamine + 2-Oxoglutarate + NADPH + H+ (R00114, EC 1.4.1.13). Catalysed by glutamate synthase (NADPH) small chain: gltA.

The pathway described above: Nitrogen metabolism - Oscillibacter hominis
KEGG pathway ohi00910
Class: Metabolism > Energy metabolism
